One subsystem of EMBL GEMs Streptomyces clavuligerus F613 1, a genome-scale metabolic model of Streptomyces clavuligerus F613 1: 4 reactions and 3 genes.
The model file names no subsystems; reactions are grouped by the subsystem or pathway that their identifiers have in BiGG, VMH, KEGG or MetaCyc, so a group may be only a fragment of its pathway.

1. 2-oxoglutarate synthase (rev), EC 1.2.7.3
   2-Oxoglutarate + Coenzyme A + H+ + Oxidized ferredoxin => CO2 + Succinyl-CoA + Reduced ferredoxin  (cytosol)

2. Pyruvate carboxylase, EC 6.4.1.1
   ATP + Bicarbonate + Pyruvate => ADP + H+ + Oxaloacetate + Phosphate  (cytosol)
   Genes: dut [WP_003962164_1]

3. Pyruvate dehydrogenase (dihydrolipoamide dehydrogenase) reversible, EC 1.8.1.4
   Nicotinamide adenine dinucleotide + Dihydrolipoamide => H+ + Nicotinamide adenine dinucleotide - reduced + Lipoamide  (cytosol)
   Genes: WP_065756990.1 and WP_065757103.1

4. Oxoglutarate dehydrogenase (lipoamide), EC 1.2.4.2
   2-Oxoglutarate + H+ + Lipoamide <=> CO2 + S Succinyldihydrolipoamide  (cytosol)

Genes: dut, WP_065756990.1, WP_065757103.1

Subsystem: TCA cycle